One subsystem of 16bestgem Ectocarpus fasciculatus MALE, a genome-scale metabolic model of Ectocarpus fasciculatus: 3 reactions and 11 genes.

1. 3,4-Dihydroxyphenylacetaldehyde:NAD+ oxidoreductase
   3,4-dihydroxyphenylacetaldehyde + NAD+ + H2O => 2 H+ + NADH + (3,4-dihydroxyphenyl)acetate  (cytosol)
   Genes: (E_fasciculatus_M_contig43_12987_1) or (E_fasciculatus_M_contig13_2594_1) or (E_fasciculatus_M_contig153_4142_1 and E_fasciculatus_M_contig32_10662_1) or (E_fasciculatus_M_contig37_11620_1) or (E_fasciculatus_M_contig53_14460_1) or (E_fasciculatus_M_contig154_4175_1)

2. S-Adenosyl-L-methionine:catechol O-methyltransferase
   S-adenosyl-L-methionine + (3,4-dihydroxyphenyl)acetate => H+ + homovanillate + S-adenosyl-L-homocysteine  (cytosol)
   Genes: (E_fasciculatus_M_contig126_2407_1 and E_fasciculatus_M_contig79_17475_1 and E_fasciculatus_M_contig713_16906_1 and E_fasciculatus_M_contig79_17473_1) or (E_fasciculatus_M_contig79_17475_1) or (E_fasciculatus_M_contig126_2407_1 and E_fasciculatus_M_contig713_16906_1) or (E_fasciculatus_M_contig79_17473_1)

3. S-Adenosyl-L-methionine:catechol O-methyltransferase
   S-adenosyl-L-methionine + dopamine => H+ + S-adenosyl-L-homocysteine + 3-methoxytyramine  (cytosol)
   Genes: (E_fasciculatus_M_contig126_2407_1 and E_fasciculatus_M_contig79_17475_1 and E_fasciculatus_M_contig713_16906_1 and E_fasciculatus_M_contig79_17473_1) or (E_fasciculatus_M_contig79_17475_1) or (E_fasciculatus_M_contig126_2407_1 and E_fasciculatus_M_contig713_16906_1) or (E_fasciculatus_M_contig79_17473_1)

Subsystem: dopamine degradation